One subsystem of AGORA2 Paeniclostridium sordellii SSCC26591, a genome-scale metabolic model of Paeniclostridium sordellii SSCC26591, version 2.01: 4 reactions and 3 genes.
Reactions are grouped by the subsystem they have in other AGORA2 strains.

1. Arginase, EC 3.5.3.1
   L-arginine + H2O => Ornithine + Urea  (cytoplasm)
   Genes: Paeniclostridium_sordellii_SSCC26591__.RAST.CDS.202

2. ornithine carbamoyltransferase, EC 2.1.3.3
   Carbamoyl phosphate + Ornithine <=> L-citrulline + H+ + phosphate  (cytoplasm)
   Genes: Paeniclostridium_sordellii_SSCC26591__.RAST.CDS.502

3. L-Glutamate 5-Semialdehyde Dehydratase (Spontaneous)
   L-Glutamate 5-semialdehyde => 1-Pyrroline-5-carboxylate + H2O + H+  (cytoplasm)

4. Spermidine Synthase, EC 2.5.1.16
   S-Adenosylmethioninamine + Putrescine => 5-Methylthioadenosine + H+ + Spermidine  (cytoplasm)
   Genes: Paeniclostridium_sordellii_SSCC26591__.RAST.CDS.511

Genes: Paeniclostridium_sordellii_SSCC26591__.RAST.CDS.202, Paeniclostridium_sordellii_SSCC26591__.RAST.CDS.502, Paeniclostridium_sordellii_SSCC26591__.RAST.CDS.511

Subsystem: Urea cycle